L-methionine biosynthesis via de novo pathway in Sphingorhabdus pulchriflava

Class: Amino-acid biosynthesis. Proteins placed by automatic annotation (unreviewed entries).

Sub-pathway: L-homocysteine from O-succinyl-L-homoserine
Step 1 of 1. Genes: metZ (DXH95_03380, A0A371BFV4)
  O-succinyl-L-homoserine + hydrogen sulfide = L-homocysteine + succinate [RHEA:27826]

Sub-pathway: L-homoserine from L-aspartate
Step 1 of 3: aspartate kinase (EC 2.7.2.4). Genes: DXH95_13220 (A0A371B5M9)
  L-aspartate + ATP = 4-phospho-L-aspartate + ADP [RHEA:23776]
Step 2 of 3: aspartate-semialdehyde dehydrogenase (EC 1.2.1.11). Genes: asd (DXH95_04970, A0A371BGN5)
  L-aspartate 4-semialdehyde + phosphate + NADP(+) = 4-phospho-L-aspartate + NADPH + H(+) [RHEA:24284]

Sub-pathway: L-methionine from L-homocysteine (MetH route)
Step 1 of 1: methionine synthase (EC 2.1.1.13). Genes: metH (DXH95_14570, A0A371B1X6)
  (6S)-5-methyl-5,6,7,8-tetrahydrofolate + L-homocysteine = (6S)-5,6,7,8-tetrahydrofolate + L-methionine [RHEA:11172]

Sub-pathway: O-acetyl-L-homoserine from L-homoserine
Step 1 of 1: homoserine O-acetyltransferase (EC 2.3.1.31). Genes: metXA (DXH95_11230, A0A371B516)
  L-homoserine + acetyl-CoA = O-acetyl-L-homoserine + CoA [RHEA:13701]

Not placed at a step:
Other members. Genes: DXH95_12885 (A0A371B5Y7)
